# Pavir.5NG075900 targets (part 4 of 13)

Organism: Panicum virgatum
Source: PlantRegMap

Genes with the motif in their promoter, continued:
Pavir.6NG024000 Pavir.4KG309500 Pavir.1KG016300 Pavir.3NG285500 Pavir.6KG275600 Pavir.3NG127700 Pavir.3NG023200 Pavir.1KG028000 Pavir.2KG057200 Pavir.3NG209100 Pavir.9NG365500 Pavir.4NG314100 Pavir.2NG086000 Pavir.J051000 Pavir.1KG445800 Pavir.5NG464300 Pavir.1NG560300 Pavir.9NG492500 Pavir.1KG028300 Pavir.J266200 Pavir.9NG302700 Pavir.9KG465600 Pavir.3KG248100 Pavir.1NG193300 Pavir.J176800
Pavir.3KG001000 Pavir.5KG479200 Pavir.4KG117800 Pavir.9NG185900 Pavir.2KG539500 Pavir.8KG251400 Pavir.3KG157000 Pavir.7NG226600 Pavir.5NG055100 Pavir.5KG276600 Pavir.6NG344100 Pavir.9NG502600 Pavir.4NG069700 Pavir.8KG306300 Pavir.7KG072400 Pavir.4NG212400 Pavir.7NG445500 Pavir.4KG223700 Pavir.8NG272100 Pavir.5KG052600 Pavir.3KG009400 Pavir.J101900 Pavir.7NG202400 Pavir.7KG159800 Pavir.9NG292300
Pavir.3KG456400 Pavir.6NG221900 Pavir.5KG655800 Pavir.J214200 Pavir.8KG075200 Pavir.5KG028000 Pavir.5NG298000 Pavir.9NG761700 Pavir.2KG232200 Pavir.6KG023200 Pavir.1NG205600 Pavir.4KG041300 Pavir.8NG009800 Pavir.7NG223400 Pavir.J330100 Pavir.7NG220900 Pavir.5KG698200 Pavir.J638400 Pavir.5NG302800 Pavir.9NG101700 Pavir.9KG136900 Pavir.9KG565600 Pavir.5KG107700 Pavir.6NG088200 Pavir.3KG461400
Pavir.J507300 Pavir.7NG227400 Pavir.1KG492000 Pavir.3KG479700 Pavir.9NG076000 Pavir.3KG221400 Pavir.3KG132800 Pavir.9KG593900 Pavir.7NG172400 Pavir.2NG031400 Pavir.3KG099200 Pavir.J150400 Pavir.J613900 Pavir.4KG404600 Pavir.5KG424500 Pavir.4NG236200 Pavir.2KG073600 Pavir.9KG157400 Pavir.4KG047600 Pavir.9KG192200 Pavir.5KG173400 Pavir.J616100 Pavir.J688000 Pavir.1KG498400 Pavir.9KG196300
Pavir.1NG536500 Pavir.5KG011400 Pavir.1NG453900 Pavir.8KG118900 Pavir.1KG439400 Pavir.3KG527100 Pavir.7KG063900 Pavir.4KG137300 Pavir.2KG219900 Pavir.5NG624500 Pavir.3KG405200 Pavir.1NG509100 Pavir.3KG158400 Pavir.3KG045000 Pavir.9NG532800 Pavir.2NG158600 Pavir.1NG229500 Pavir.2NG493200 Pavir.5KG070100 Pavir.6KG285000 Pavir.4NG129000 Pavir.8KG060300 Pavir.1NG382400 Pavir.2KG273400 Pavir.2KG042800
Pavir.9NG509500 Pavir.8KG355600 Pavir.1KG081100 Pavir.7KG156400 Pavir.8KG329900 Pavir.5NG000500 Pavir.3KG417900 Pavir.5KG428500 Pavir.4KG235300 Pavir.2NG068600 Pavir.5NG070000 Pavir.9KG148500 Pavir.J773400 Pavir.5KG540400 Pavir.J075300 Pavir.4NG140300 Pavir.J571100 Pavir.5NG528800 Pavir.4KG020100 Pavir.2KG349500 Pavir.5NG449800 Pavir.5NG012800 Pavir.4KG275200 Pavir.9KG061300 Pavir.5KG016000
Pavir.5KG054100 Pavir.1NG162100 Pavir.6NG199800 Pavir.5KG577500 Pavir.1NG255500 Pavir.9NG122300 Pavir.8NG192400 Pavir.5KG371200 Pavir.2NG392500 Pavir.3NG173200 Pavir.2KG522700 Pavir.7NG335300 Pavir.4NG333900 Pavir.9KG439500 Pavir.5NG050200 Pavir.7NG348800 Pavir.1KG281100 Pavir.J105100 Pavir.9KG430600 Pavir.4KG242000 Pavir.4NG218900 Pavir.3NG137500 Pavir.9NG844400 Pavir.7NG273800 Pavir.4NG239100
Pavir.7NG157800 Pavir.2KG028000 Pavir.3KG129000 Pavir.8KG116500 Pavir.5KG001400 Pavir.4KG189600 Pavir.J332400 Pavir.J597000 Pavir.1KG548700 Pavir.5NG598200 Pavir.3KG479800 Pavir.4KG084500 Pavir.2NG228400 Pavir.4KG205600 Pavir.6NG324500 Pavir.9NG035300 Pavir.1KG333300 Pavir.1NG059700 Pavir.9NG670800 Pavir.1KG112500 Pavir.6NG123200 Pavir.1NG039300 Pavir.9KG231000 Pavir.1KG149500 Pavir.9NG195700
Pavir.9NG368200 Pavir.4KG359400 Pavir.5KG573700 Pavir.6KG248800 Pavir.9NG487600 Pavir.4KG366100 Pavir.5NG559100 Pavir.3KG477000 Pavir.J163900 Pavir.7NG219500 Pavir.4KG078300 Pavir.6KG388100 Pavir.7NG203400 Pavir.J100100 Pavir.4NG250500 Pavir.2NG413000 Pavir.8NG178800 Pavir.9KG373700 Pavir.J417300 Pavir.J698800 Pavir.5NG422100 Pavir.5NG079700 Pavir.J087300 Pavir.5KG655600 Pavir.9NG289700
Pavir.1KG419800 Pavir.6KG087800 Pavir.6NG367200 Pavir.7KG026600 Pavir.7KG279200 Pavir.J740300 Pavir.9KG537200 Pavir.7NG017600 Pavir.4KG091400 Pavir.7KG021200 Pavir.2KG553700 Pavir.2KG054400 Pavir.3KG321500 Pavir.5NG477800 Pavir.6KG281600 Pavir.3NG321200 Pavir.J304200 Pavir.5KG209300 Pavir.5NG630500 Pavir.9KG625800 Pavir.4KG391400 Pavir.2NG593800 Pavir.3KG532400 Pavir.2NG276600 Pavir.1NG433500
Pavir.6KG379700 Pavir.5KG490000 Pavir.2NG237000 Pavir.5KG495300 Pavir.8NG104700 Pavir.1KG408300 Pavir.9NG747500 Pavir.J665600 Pavir.2KG371300 Pavir.5KG266900 Pavir.J162400 Pavir.6NG349600 Pavir.2KG461400 Pavir.5KG539700 Pavir.4KG373600 Pavir.5NG048800 Pavir.6NG134400 Pavir.4KG058300 Pavir.1NG410000 Pavir.9NG773800 Pavir.9NG363400 Pavir.5KG664200 Pavir.5KG648200 Pavir.9NG258800 Pavir.4NG329100
Pavir.3KG036000 Pavir.9NG437700 Pavir.1NG162500 Pavir.J192400 Pavir.5KG061900 Pavir.3KG375500 Pavir.6NG241100 Pavir.7NG205100 Pavir.J609600 Pavir.2KG232500 Pavir.7NG430000 Pavir.5KG033600 Pavir.6KG031800 Pavir.6NG277200 Pavir.3KG404700 Pavir.5NG507000 Pavir.2KG310500 Pavir.2NG405100 Pavir.3KG524400 Pavir.4NG081600 Pavir.6KG099900 Pavir.1KG068300 Pavir.1NG042600 Pavir.8NG085300 Pavir.1KG073700
Pavir.5KG366800 Pavir.3NG305700 Pavir.4NG277400 Pavir.9KG336300 Pavir.9KG047300 Pavir.J004300 Pavir.J434500 Pavir.9KG216800 Pavir.5KG600300 Pavir.5NG155500 Pavir.9KG038700 Pavir.2KG384800 Pavir.4NG214200 Pavir.3NG113900 Pavir.1NG082100 Pavir.1NG043000 Pavir.8KG147700 Pavir.6KG336800 Pavir.2NG452900 Pavir.2NG366000 Pavir.5NG092400 Pavir.J586000 Pavir.1NG518700 Pavir.J451800 Pavir.6KG270500
Pavir.3KG229700 Pavir.5KG515400 Pavir.5KG430700 Pavir.J403000 Pavir.8KG373400 Pavir.5KG280500 Pavir.6KG347900 Pavir.4KG245100 Pavir.9KG108200 Pavir.9NG397400 Pavir.9KG353100 Pavir.3KG556600 Pavir.4NG143400 Pavir.2NG290800 Pavir.9KG299400 Pavir.3NG172100 Pavir.9KG572900 Pavir.2NG618800 Pavir.1KG496900 Pavir.J541300 Pavir.7NG282400 Pavir.2KG010600 Pavir.5NG609900 Pavir.3KG513700 Pavir.2KG058200
Pavir.9NG671100 Pavir.2KG268700 Pavir.7NG395600 Pavir.2NG392100 Pavir.J028100 Pavir.5NG162500 Pavir.3KG047500 Pavir.4KG264200 Pavir.6NG183400 Pavir.2KG117800 Pavir.2NG427500 Pavir.5NG375000 Pavir.1NG100000 Pavir.9KG414500 Pavir.1KG377700 Pavir.5NG359300 Pavir.9NG734600 Pavir.2KG153900 Pavir.3KG283500 Pavir.J673100 Pavir.6KG157000 Pavir.9KG009400 Pavir.2KG089200 Pavir.3NG059400 Pavir.1KG156200
Pavir.8KG018700 Pavir.8KG015000 Pavir.1KG501900 Pavir.3NG048100 Pavir.9NG588900 Pavir.6KG261500 Pavir.9NG150600 Pavir.5NG621200 Pavir.1KG039700 Pavir.2KG125600 Pavir.8KG280500 Pavir.3KG002700 Pavir.7KG254900 Pavir.5NG309200 Pavir.9NG494600 Pavir.5KG239300 Pavir.7KG009300 Pavir.7NG193200 Pavir.9NG020900 Pavir.4KG376400 Pavir.4KG267700 Pavir.2KG152700 Pavir.9KG206200 Pavir.6KG039600 Pavir.5KG710500
Pavir.J471000 Pavir.J272600 Pavir.6KG323600 Pavir.3KG163000 Pavir.6KG026700 Pavir.9KG013900 Pavir.4NG070800 Pavir.5KG421600 Pavir.8KG281500 Pavir.3KG508800 Pavir.1NG054600 Pavir.9KG508000 Pavir.5KG649200 Pavir.2NG625600 Pavir.4NG018000 Pavir.J682600 Pavir.4NG099400 Pavir.6NG320200 Pavir.3NG160700 Pavir.3KG546200 Pavir.J160100 Pavir.5NG254200 Pavir.2KG464000 Pavir.6KG091100 Pavir.7KG132200
Pavir.J469500 Pavir.3NG263900 Pavir.1KG292800 Pavir.2KG234600 Pavir.7NG328700 Pavir.1KG191400 Pavir.8KG215200 Pavir.2NG078200 Pavir.2KG377400 Pavir.6NG166300 Pavir.1KG506900 Pavir.9KG179300 Pavir.4NG297300 Pavir.9NG819500 Pavir.1KG385000 Pavir.4KG173700 Pavir.5KG018100 Pavir.1KG029500 Pavir.9NG091400 Pavir.1KG424900 Pavir.4NG181600 Pavir.4KG183700 Pavir.5KG571800 Pavir.9NG855100 Pavir.5KG302100
Pavir.9KG401300 Pavir.5NG562000 Pavir.6KG147000 Pavir.7KG182000 Pavir.5KG661300 Pavir.9KG000800 Pavir.2KG354200 Pavir.5NG600500 Pavir.5NG076200 Pavir.1NG333600 Pavir.4KG140400 Pavir.9NG395300 Pavir.9KG465300 Pavir.8KG329200 Pavir.7NG325500 Pavir.4KG338400 Pavir.9KG378300 Pavir.2NG624900 Pavir.J642000 Pavir.5NG046400 Pavir.8KG014100 Pavir.6NG285100 Pavir.J362400 Pavir.2NG417600 Pavir.2NG038400
Pavir.3KG173600 Pavir.1KG385600 Pavir.2NG248200 Pavir.7KG368800 Pavir.5NG050800 Pavir.J778900 Pavir.1NG522100 Pavir.3KG067500 Pavir.4NG264900 Pavir.1NG382900 Pavir.4KG160700 Pavir.6KG400200 Pavir.5KG433600 Pavir.9KG601400 Pavir.J044300 Pavir.1KG002300 Pavir.5KG354100 Pavir.7NG125500 Pavir.6NG328600 Pavir.1NG460000 Pavir.5KG298500 Pavir.7NG348600 Pavir.5NG605000 Pavir.J501900 Pavir.4NG079800
Pavir.6KG031700 Pavir.6NG202300 Pavir.8NG175100 Pavir.8KG300400 Pavir.4NG126700 Pavir.7NG445300 Pavir.1KG033000 Pavir.J688800 Pavir.9KG187500 Pavir.5KG778500 Pavir.4KG165200 Pavir.6KG415200 Pavir.5NG271000 Pavir.5NG175600 Pavir.7KG385300 Pavir.5KG005400 Pavir.1NG404700 Pavir.2KG583900 Pavir.1NG249200 Pavir.6KG241200 Pavir.8KG017500 Pavir.9KG283400 Pavir.9KG511000 Pavir.3KG101100 Pavir.4NG280200
Pavir.9NG103400 Pavir.9NG599700 Pavir.4KG338200 Pavir.7NG226900 Pavir.9KG029900 Pavir.6KG104400 Pavir.5NG385200 Pavir.3KG322800 Pavir.4KG019500 Pavir.3KG510200 Pavir.8KG264100 Pavir.8NG090600 Pavir.2NG580700 Pavir.6NG283200 Pavir.2KG090900 Pavir.J122800 Pavir.J626700 Pavir.2NG448500 Pavir.J651800 Pavir.J697600 Pavir.2KG405300 Pavir.5KG376000 Pavir.8NG265600 Pavir.9KG205100 Pavir.7KG011600
Pavir.5KG313500 Pavir.1NG139200 Pavir.9KG348200 Pavir.2NG608100 Pavir.1NG247500 Pavir.J539100 Pavir.3KG113400 Pavir.8KG376600 Pavir.7NG397000 Pavir.6NG273700 Pavir.6NG052200 Pavir.6KG106500 Pavir.1KG368400 Pavir.8NG333500 Pavir.1KG305400 Pavir.1KG402300 Pavir.1KG235900 Pavir.2NG111300 Pavir.2NG490400 Pavir.1KG316700 Pavir.1NG542000 Pavir.1NG556700 Pavir.2NG410000 Pavir.8KG336000 Pavir.3KG424100
Pavir.7NG080800 Pavir.5NG270000 Pavir.J354000 Pavir.4KG347100 Pavir.2NG085700 Pavir.4KG078600 Pavir.7NG343200 Pavir.1KG447900 Pavir.9NG220500 Pavir.7KG087500 Pavir.2KG230200 Pavir.9NG802300 Pavir.2NG073500 Pavir.5KG097000 Pavir.8NG072700 Pavir.2NG624600 Pavir.3KG008200 Pavir.2NG582600 Pavir.7NG121000 Pavir.7NG404400 Pavir.J091800 Pavir.8NG125900 Pavir.2KG206300 Pavir.4KG331700 Pavir.9NG466100
Pavir.1KG028400 Pavir.7NG363900 Pavir.J159200 Pavir.5KG442900 Pavir.8KG233800 Pavir.3KG393700 Pavir.2NG465100 Pavir.5NG364900 Pavir.7NG251000 Pavir.1NG462900 Pavir.3NG259000 Pavir.8KG228100 Pavir.9NG399200 Pavir.7NG423300 Pavir.9NG074400 Pavir.2KG153800 Pavir.5NG384200 Pavir.9NG850600 Pavir.3NG128600 Pavir.4NG212900 Pavir.7NG008300 Pavir.9NG573900 Pavir.1NG386500 Pavir.5NG240200 Pavir.1KG044000
Pavir.9KG621400 Pavir.6NG287200 Pavir.5KG373300 Pavir.1NG077800 Pavir.8KG253800 Pavir.5NG202600 Pavir.5KG211500 Pavir.8NG190400 Pavir.4NG086200 Pavir.9KG467900 Pavir.9KG436600 Pavir.4KG253000 Pavir.1KG058900 Pavir.3KG443600 Pavir.1KG171800 Pavir.1NG498000 Pavir.9NG429300 Pavir.9NG375200 Pavir.5KG779400 Pavir.6NG065000 Pavir.6NG000900 Pavir.3KG278000 Pavir.3KG464800 Pavir.2KG013100 Pavir.1KG068000
Pavir.2KG565000 Pavir.1KG138500 Pavir.5KG691900 Pavir.8NG007100 Pavir.7KG356900 Pavir.5KG070400 Pavir.6KG413200 Pavir.J482800 Pavir.2NG550800 Pavir.J720300 Pavir.9KG587700 Pavir.5NG275100 Pavir.9KG447400 Pavir.4NG214900 Pavir.3KG034700 Pavir.5NG489200 Pavir.4NG073200 Pavir.6NG231100 Pavir.4KG034100 Pavir.5KG588100 Pavir.3NG150300 Pavir.1KG124800 Pavir.2NG411200 Pavir.2KG051600 Pavir.2KG552400
Pavir.3KG011700 Pavir.1NG199800 Pavir.1NG138200 Pavir.2NG342100 Pavir.1NG197100 Pavir.2KG176300 Pavir.2NG542300 Pavir.2NG175700 Pavir.5KG322400 Pavir.8KG231000 Pavir.4NG166900 Pavir.5KG036700 Pavir.1NG067100 Pavir.3KG139700 Pavir.9NG288500 Pavir.7NG088700 Pavir.2KG377200 Pavir.3NG284100 Pavir.2NG172600 Pavir.6KG173400 Pavir.4NG098600 Pavir.2NG327700 Pavir.6NG301400 Pavir.9KG305800 Pavir.5KG168900
Pavir.7KG151000 Pavir.4NG210700 Pavir.7KG302400 Pavir.6NG064300 Pavir.6NG263100 Pavir.8NG083600 Pavir.9NG135900 Pavir.6KG389600 Pavir.9NG845500 Pavir.1NG529700 Pavir.J172300 Pavir.8NG246900 Pavir.8NG245900 Pavir.3KG457300 Pavir.2NG060000 Pavir.9NG261500 Pavir.5KG718700 Pavir.J480500 Pavir.1NG081600 Pavir.6NG227600 Pavir.1NG026400 Pavir.7NG158000 Pavir.5KG479500 Pavir.4NG044700 Pavir.1KG426500
Pavir.8KG391600 Pavir.3NG135200 Pavir.2KG579700 Pavir.7KG162800 Pavir.1NG517200 Pavir.5NG293600 Pavir.1KG467900 Pavir.3KG482400 Pavir.7KG115700 Pavir.7NG346100 Pavir.5NG036300 Pavir.9KG007900 Pavir.1KG047800 Pavir.5KG038500 Pavir.2KG420100 Pavir.1KG098900 Pavir.1KG538200 Pavir.1NG021300 Pavir.4NG213200 Pavir.3KG253600 Pavir.9NG452000 Pavir.7NG388000 Pavir.J701400 Pavir.7NG058000 Pavir.1NG345600
Pavir.6NG280700 Pavir.9KG583100 Pavir.3NG306200 Pavir.8NG018800 Pavir.9NG780100 Pavir.7NG256800 Pavir.2KG057100 Pavir.9NG702000 Pavir.4KG063700 Pavir.6NG321900 Pavir.1KG152700 Pavir.6NG316300 Pavir.2KG249300 Pavir.2NG077300 Pavir.3NG107000 Pavir.9KG369500 Pavir.J740400 Pavir.7NG195600 Pavir.J223400 Pavir.9KG327300 Pavir.J083600 Pavir.J506900 Pavir.4KG335900 Pavir.2NG352400 Pavir.6KG306600
Pavir.8KG334400 Pavir.2NG083500 Pavir.5NG129700 Pavir.6NG327100 Pavir.9KG220300 Pavir.9NG760400 Pavir.9NG827700 Pavir.7KG237800 Pavir.J305100 Pavir.1NG083700 Pavir.8NG133200 Pavir.5KG047800 Pavir.J207000 Pavir.6KG097000 Pavir.5KG027600 Pavir.9NG771900 Pavir.8KG078500 Pavir.9NG480100 Pavir.J430200 Pavir.1KG185000 Pavir.6NG003700 Pavir.J608800 Pavir.5KG585700 Pavir.3NG247800 Pavir.7NG376600
Pavir.1NG533100 Pavir.9NG003800 Pavir.9KG394700 Pavir.9NG649000 Pavir.7KG146300 Pavir.J110600 Pavir.1NG430600 Pavir.2KG084100 Pavir.7NG318600 Pavir.2NG252900 Pavir.9KG162200 Pavir.9KG022600 Pavir.2NG173100 Pavir.4NG076100 Pavir.4NG050100 Pavir.7NG188000 Pavir.3NG208800 Pavir.3NG234500 Pavir.1NG219400 Pavir.3KG504700 Pavir.1NG360000 Pavir.6KG136800 Pavir.3NG071300 Pavir.5NG578800 Pavir.6NG221500
Pavir.9KG333800 Pavir.6KG360000 Pavir.2KG524100 Pavir.3NG022900 Pavir.6NG105700 Pavir.J089700 Pavir.9NG375600 Pavir.J078600 Pavir.5KG394300 Pavir.5KG663800 Pavir.7NG090700 Pavir.J618600 Pavir.5NG266900 Pavir.2NG324300 Pavir.1KG486200 Pavir.J400100 Pavir.9KG187800 Pavir.J426600 Pavir.7NG041100 Pavir.9KG302100 Pavir.5KG463300 Pavir.2KG494400 Pavir.5NG599700 Pavir.3KG441700 Pavir.8KG307300
Pavir.8KG307400 Pavir.5NG364600 Pavir.6KG360900 Pavir.5KG600200 Pavir.7KG130900 Pavir.8KG104500 Pavir.1NG336000 Pavir.2KG356900 Pavir.2NG290600 Pavir.5KG440400 Pavir.J440100 Pavir.3NG261800 Pavir.4NG175100 Pavir.3KG387500 Pavir.1KG012000 Pavir.J640400 Pavir.9KG345000 Pavir.2NG232800 Pavir.9NG570300 Pavir.6NG284700 Pavir.9NG157400 Pavir.1NG080200 Pavir.5NG408400 Pavir.1NG283900 Pavir.1NG527100
Pavir.6KG048400 Pavir.3KG148900 Pavir.6KG240700 Pavir.7NG171900 Pavir.3KG122100 Pavir.6NG120400 Pavir.2NG428700 Pavir.3KG567900 Pavir.9KG239500 Pavir.9KG388000 Pavir.3KG283600 Pavir.5NG274300 Pavir.2NG348400 Pavir.5KG150900 Pavir.1NG555000 Pavir.4NG153800 Pavir.9NG341100 Pavir.5KG063700 Pavir.J700600 Pavir.5KG104700 Pavir.7KG064400 Pavir.3NG243400 Pavir.4KG079300 Pavir.7KG275500 Pavir.8NG247800
Pavir.5NG503400 Pavir.2KG180200 Pavir.5KG097500 Pavir.4KG130200 Pavir.1KG001700 Pavir.9NG231600 Pavir.3KG477100 Pavir.6NG172100 Pavir.6KG110000 Pavir.2KG040200 Pavir.J501300 Pavir.5KG605600 Pavir.5KG702200 Pavir.6NG320100 Pavir.5NG338000 Pavir.J717700 Pavir.1KG114700 Pavir.1NG107300 Pavir.1KG462600 Pavir.J657000 Pavir.6NG114500 Pavir.5NG507600 Pavir.4NG104300 Pavir.J758800 Pavir.6KG244600
Pavir.J676200 Pavir.J581000 Pavir.9NG591000 Pavir.5NG084600 Pavir.J449100 Pavir.8KG383200 Pavir.7NG241400 Pavir.9NG759100 Pavir.6KG175300 Pavir.1KG214900 Pavir.8KG049100 Pavir.9NG272000 Pavir.3KG106000 Pavir.2KG273100 Pavir.8KG173400 Pavir.4NG206700 Pavir.J405500 Pavir.1KG491600 Pavir.5KG004300 Pavir.7NG084800 Pavir.4KG162800 Pavir.J476900 Pavir.4NG002500 Pavir.5NG169600 Pavir.J258600
Pavir.6NG339800 Pavir.6NG307200 Pavir.2NG315100 Pavir.9NG056500 Pavir.4NG205700 Pavir.4KG158900 Pavir.2KG145700 Pavir.1KG027100 Pavir.6NG011600 Pavir.2KG445300 Pavir.7NG270500 Pavir.9NG060800 Pavir.4KG405300 Pavir.9KG005400 Pavir.3KG077600 Pavir.8NG071000 Pavir.9NG699900 Pavir.2KG581000 Pavir.3KG219100 Pavir.9KG591000 Pavir.J349800 Pavir.3KG073900 Pavir.7NG192800 Pavir.9KG215900 Pavir.4KG023600
Pavir.J117200 Pavir.J086800 Pavir.9NG101300 Pavir.3KG402500 Pavir.7NG307500 Pavir.6NG327500 Pavir.4NG255300 Pavir.2KG145000 Pavir.J019000 Pavir.2NG304500 Pavir.5NG322800 Pavir.9NG549100 Pavir.5KG600800 Pavir.3KG035700 Pavir.5KG390100 Pavir.7NG045100 Pavir.4NG152800 Pavir.5NG208900 Pavir.8KG039000 Pavir.1NG013100 Pavir.4NG093300 Pavir.2NG207800 Pavir.5NG105700 Pavir.1NG342200 Pavir.2KG109900
Pavir.J116100 Pavir.6NG124100 Pavir.3KG027900 Pavir.J184000 Pavir.6NG345400 Pavir.2KG408000 Pavir.8KG084300 Pavir.2KG135700 Pavir.9KG433700 Pavir.1KG363100 Pavir.4NG169300 Pavir.J126900 Pavir.9KG030300 Pavir.9KG304100 Pavir.4NG250700 Pavir.9KG405800 Pavir.6NG128900 Pavir.7KG100800 Pavir.5NG596400 Pavir.9NG479500 Pavir.2NG464200 Pavir.4NG331800 Pavir.9NG507300 Pavir.5NG276700 Pavir.2KG060500
Pavir.5KG326100 Pavir.9KG584000 Pavir.7KG417700 Pavir.3KG529600 Pavir.5NG003000 Pavir.2KG049100 Pavir.6NG053900 Pavir.4NG121500 Pavir.1KG277500 Pavir.5NG597000 Pavir.4KG011000 Pavir.1NG384900 Pavir.4KG205700 Pavir.6NG017600 Pavir.5NG384900 Pavir.9KG217700 Pavir.7KG126300 Pavir.2NG264800 Pavir.7NG362500 Pavir.9NG617800 Pavir.6KG365900 Pavir.4NG048000 Pavir.1NG449400 Pavir.5NG421400 Pavir.7KG412100
Pavir.J599400 Pavir.3NG241500 Pavir.8KG270300 Pavir.J016500 Pavir.6NG044400 Pavir.6KG049200 Pavir.1KG265100 Pavir.5KG669500 Pavir.3KG227300 Pavir.1NG039800 Pavir.1NG110900 Pavir.8NG230300 Pavir.8KG298300 Pavir.2NG470500 Pavir.2KG118300 Pavir.1NG311000 Pavir.1KG280000 Pavir.6NG181600 Pavir.5NG414600 Pavir.7NG119700 Pavir.3KG043200 Pavir.9NG691800 Pavir.9KG346400 Pavir.J287700 Pavir.8NG308700
Pavir.5NG153400 Pavir.1NG541700 Pavir.3KG322900 Pavir.5NG002900 Pavir.1KG431700 Pavir.3NG312400 Pavir.4NG088600 Pavir.6KG149500 Pavir.3KG075100 Pavir.7NG252500 Pavir.8KG289700 Pavir.3KG528400 Pavir.2KG557100 Pavir.9NG286600 Pavir.9NG224900 Pavir.J002300 Pavir.4NG316100 Pavir.1NG257500 Pavir.7KG142500 Pavir.1NG474100 Pavir.8KG033500 Pavir.8KG117300 Pavir.3NG099000 Pavir.5KG528100 Pavir.5KG215800
Pavir.J023100 Pavir.4KG310200 Pavir.9KG252800 Pavir.5KG742500 Pavir.5NG484800 Pavir.1NG378500 Pavir.5NG187200 Pavir.8NG339900 Pavir.9NG045200 Pavir.3KG566400 Pavir.8KG111100 Pavir.9NG333400 Pavir.2KG029800 Pavir.2NG294200 Pavir.9KG222800 Pavir.4NG191900 Pavir.6NG354300 Pavir.9NG513700 Pavir.1KG443400 Pavir.6NG243000 Pavir.7KG252200 Pavir.9KG310500 Pavir.7KG048200 Pavir.9NG054800 Pavir.3KG281000
Pavir.2NG005700 Pavir.1NG086700 Pavir.4KG075000 Pavir.6NG107900 Pavir.1KG387700 Pavir.6NG241900 Pavir.1KG488500 Pavir.9KG246800 Pavir.5KG143100 Pavir.9KG235800 Pavir.3NG155100 Pavir.J727400 Pavir.1KG403700 Pavir.2NG033400 Pavir.3NG071000 Pavir.7NG336900 Pavir.6KG148600 Pavir.3KG091500 Pavir.1KG021200 Pavir.1KG376200 Pavir.J126000 Pavir.4NG263400 Pavir.5KG030400 Pavir.9KG625300 Pavir.7KG040000
Pavir.3NG087500 Pavir.5KG710300 Pavir.3KG287200 Pavir.9NG242500 Pavir.7KG392000 Pavir.9KG189300 Pavir.3KG531000 Pavir.8KG009500 Pavir.5NG146100 Pavir.1NG542600 Pavir.7KG340100 Pavir.5NG184100 Pavir.6KG246700 Pavir.9NG836600 Pavir.6KG318200 Pavir.1NG033800 Pavir.9NG043300 Pavir.3KG436400 Pavir.3KG559500 Pavir.J504600 Pavir.J130000 Pavir.2NG482900 Pavir.6KG171100 Pavir.9NG791100 Pavir.9NG117100
Pavir.4NG090800 Pavir.4KG080200 Pavir.6KG363000 Pavir.J067700 Pavir.9KG108100 Pavir.3KG136000 Pavir.J125500 Pavir.1KG281600 Pavir.4KG059500 Pavir.5NG195500 Pavir.9NG835100 Pavir.4NG204000 Pavir.2KG434100 Pavir.7KG292200 Pavir.4KG282500 Pavir.1NG455000 Pavir.5NG551200 Pavir.7KG305300 Pavir.J437500 Pavir.9NG317200 Pavir.7NG137500 Pavir.7NG178000 Pavir.4NG053600 Pavir.2KG108900 Pavir.1NG259500
Pavir.8KG015600 Pavir.5NG480400 Pavir.8NG305900 Pavir.1KG135900 Pavir.3NG241200 Pavir.9NG525400 Pavir.J178900 Pavir.3KG505900 Pavir.2NG105200 Pavir.J388000 Pavir.J140700 Pavir.3KG448700 Pavir.J221400 Pavir.5KG669400 Pavir.9KG192600 Pavir.6NG160800 Pavir.2NG575100 Pavir.1NG486600 Pavir.4KG250700 Pavir.5NG053900 Pavir.2KG046100 Pavir.2KG574600 Pavir.6NG094000 Pavir.2KG428500 Pavir.4NG214000
Pavir.3NG291000 Pavir.9NG086200 Pavir.7KG316700 Pavir.8NG250600 Pavir.J215100 Pavir.J614900 Pavir.3KG040600 Pavir.5NG418300 Pavir.4KG116000 Pavir.6NG241000 Pavir.9NG008000 Pavir.J433600 Pavir.3NG099200 Pavir.5KG509200 Pavir.9KG632300 Pavir.1NG553700 Pavir.3KG523400 Pavir.9KG393800 Pavir.5KG654300 Pavir.9NG503300 Pavir.7NG084700 Pavir.9KG616600 Pavir.3KG531100 Pavir.8KG280700 Pavir.9NG448200
Pavir.9NG834400 Pavir.3NG300300 Pavir.J405300 Pavir.7NG314000 Pavir.1NG508600 Pavir.3KG363300 Pavir.8NG279900 Pavir.3NG239600 Pavir.5KG380500 Pavir.4NG286800 Pavir.8NG008700 Pavir.9NG539600 Pavir.2KG445400 Pavir.6KG372600 Pavir.1KG088200 Pavir.3NG173000 Pavir.5KG467500 Pavir.5KG388900 Pavir.5NG572300 Pavir.J501200 Pavir.5NG368800 Pavir.7KG292300 Pavir.2NG144600 Pavir.J545700 Pavir.5KG263300
Pavir.6KG275700 Pavir.9NG524900 Pavir.4NG038300 Pavir.J367300 Pavir.6NG246500 Pavir.5KG711300 Pavir.3KG574700 Pavir.9NG318100 Pavir.9KG114300 Pavir.4NG046800 Pavir.7NG201700 Pavir.2NG520100 Pavir.2KG476700 Pavir.5NG630800 Pavir.7NG351200 Pavir.5KG214900 Pavir.1NG147100 Pavir.4NG250100 Pavir.8NG048900 Pavir.9NG596000 Pavir.4KG102200 Pavir.2NG511100 Pavir.4NG155500 Pavir.J527700 Pavir.9NG031900
Pavir.9NG504300 Pavir.9NG387300 Pavir.3KG373500 Pavir.8NG203800 Pavir.9KG456600 Pavir.3NG142700 Pavir.4NG124700 Pavir.3NG055000 Pavir.9KG572700 Pavir.5KG303600 Pavir.J358800 Pavir.8KG191200 Pavir.2KG333600 Pavir.2KG190300 Pavir.7KG366400 Pavir.5KG763600 Pavir.4KG215200 Pavir.7NG325700 Pavir.9NG332600 Pavir.5NG064900 Pavir.9NG136300 Pavir.7KG332000 Pavir.9KG124500 Pavir.5KG623100 Pavir.5KG347100
Pavir.3NG076100 Pavir.2KG027600 Pavir.3KG099000 Pavir.9NG069200 Pavir.7KG360200 Pavir.4KG145600 Pavir.6NG352100 Pavir.1NG351500 Pavir.9NG583100 Pavir.2KG327200 Pavir.J003600 Pavir.9KG220600 Pavir.7NG249500 Pavir.2NG267600 Pavir.2NG330100 Pavir.1NG513800 Pavir.5KG297300 Pavir.2NG560400 Pavir.2NG477100 Pavir.1KG505800 Pavir.2NG639100 Pavir.J462200 Pavir.J279800 Pavir.9NG586300 Pavir.7NG326000
Pavir.6KG166700 Pavir.3KG198500 Pavir.2KG006400 Pavir.9KG071100 Pavir.7KG017200 Pavir.8NG238300 Pavir.1NG198900 Pavir.9KG446300 Pavir.J770300 Pavir.9NG607200 Pavir.5NG554300 Pavir.1KG229400 Pavir.1KG328600 Pavir.7KG011000 Pavir.5KG474300 Pavir.4KG032100 Pavir.8NG291200 Pavir.7KG149700 Pavir.9KG246500 Pavir.5KG322600 Pavir.1NG104000 Pavir.8NG310900 Pavir.5KG428900 Pavir.4NG156700 Pavir.9KG607200
Pavir.J643700 Pavir.6NG119500 Pavir.1KG259500 Pavir.6NG077400 Pavir.8KG371200 Pavir.5KG285500 Pavir.5KG534700 Pavir.7NG121300 Pavir.6NG171500 Pavir.2KG071200 Pavir.3KG158900 Pavir.2KG124200 Pavir.J442600 Pavir.5NG220400 Pavir.9KG578800 Pavir.5KG663400 Pavir.3KG554800 Pavir.J730900 Pavir.3NG135900 Pavir.J474900 Pavir.2NG495300 Pavir.5NG028800 Pavir.5KG499600 Pavir.4NG235400 Pavir.5NG543300
Pavir.5KG581600 Pavir.6KG094900 Pavir.J679400 Pavir.1NG292300 Pavir.1NG475000 Pavir.7NG394400 Pavir.8KG035000 Pavir.8KG057700 Pavir.7NG189100 Pavir.2NG123600 Pavir.6NG035800 Pavir.2NG265200 Pavir.9NG737700 Pavir.2NG404600 Pavir.2KG433200 Pavir.4KG296400 Pavir.7KG363800 Pavir.9KG092300 Pavir.6NG277700 Pavir.6KG269200 Pavir.5NG384400 Pavir.1KG366000 Pavir.3KG169400 Pavir.9NG275400 Pavir.2NG648500
Pavir.9KG115200 Pavir.3KG530700 Pavir.4KG170700 Pavir.1KG516500 Pavir.6KG289100 Pavir.7NG355800 Pavir.5KG253000 Pavir.1KG377300 Pavir.2KG448800 Pavir.9NG374000 Pavir.9NG614700 Pavir.1NG413100 Pavir.9NG484500 Pavir.9KG631700 Pavir.J137500 Pavir.4NG339600 Pavir.1NG489300 Pavir.8KG099600 Pavir.J375600 Pavir.1KG260100 Pavir.4KG344100 Pavir.7NG024400 Pavir.9KG357600 Pavir.5KG213000 Pavir.5KG362200
Pavir.5NG282500 Pavir.5KG148500 Pavir.9KG237800 Pavir.7KG206500 Pavir.6NG279600 Pavir.2KG571700 Pavir.7KG186200 Pavir.8KG183000 Pavir.7KG073100 Pavir.3KG035100 Pavir.8KG230000 Pavir.6KG050400 Pavir.1NG516800 Pavir.1NG316000 Pavir.3NG264600 Pavir.9NG552100 Pavir.2NG166400 Pavir.1KG476000 Pavir.5NG370300 Pavir.5KG344300 Pavir.6NG090000 Pavir.9KG367100 Pavir.7NG147100 Pavir.3KG341700 Pavir.J562800
Pavir.9NG443000 Pavir.1KG541600 Pavir.3KG450800 Pavir.3KG078300 Pavir.3KG028300 Pavir.2NG350000 Pavir.3KG513100 Pavir.6KG371100 Pavir.3NG153300 Pavir.3KG424400 Pavir.5NG551000 Pavir.9KG393200 Pavir.8NG346600 Pavir.J132000 Pavir.1NG486100 Pavir.4KG067600 Pavir.7KG337800 Pavir.J766300 Pavir.4KG362300 Pavir.6KG306300 Pavir.7KG112000 Pavir.1NG047600 Pavir.J591200 Pavir.5NG245900 Pavir.9NG807000
Pavir.5KG092600 Pavir.4KG110900 Pavir.1KG019800 Pavir.3KG241700 Pavir.9NG628500 Pavir.6KG308100 Pavir.2KG515700 Pavir.8KG026500 Pavir.9NG127500 Pavir.7KG027200 Pavir.1NG089300 Pavir.1KG422000 Pavir.8NG140900 Pavir.8KG118300 Pavir.9NG168700 Pavir.9KG095000 Pavir.J402200 Pavir.9NG712100 Pavir.J518900 Pavir.3KG311100 Pavir.9NG680400 Pavir.3KG132000 Pavir.J295500 Pavir.8NG137200 Pavir.5NG132300
Pavir.6NG236300 Pavir.6NG034900 Pavir.1KG492700 Pavir.6KG383100 Pavir.J044700 Pavir.4KG155800 Pavir.J636100 Pavir.8NG164500 Pavir.2NG114000 Pavir.5KG405500 Pavir.2KG294300 Pavir.4KG215100 Pavir.J151100 Pavir.4KG277500 Pavir.8KG131000 Pavir.9NG550000 Pavir.J162900 Pavir.5KG551100 Pavir.9KG101900 Pavir.8KG264800 Pavir.2NG509500 Pavir.2NG285900 Pavir.6KG018800 Pavir.2NG616100 Pavir.7KG272400
Pavir.9NG138600 Pavir.2NG263300 Pavir.3NG099700 Pavir.5KG178700 Pavir.2KG583700 Pavir.1NG289900 Pavir.1NG264100 Pavir.7KG045300 Pavir.3KG437500 Pavir.4KG214100 Pavir.1NG251100 Pavir.9KG457400 Pavir.7KG305500 Pavir.1NG292200 Pavir.1NG532600 Pavir.7NG237000 Pavir.7KG091100 Pavir.7KG378000 Pavir.9NG848800 Pavir.7KG233300 Pavir.7KG120500 Pavir.9KG566900 Pavir.1KG478700 Pavir.6KG077200 Pavir.9KG400000
Pavir.2NG254200 Pavir.J736000 Pavir.3KG285700 Pavir.9NG829800 Pavir.3NG168600 Pavir.6KG040100 Pavir.1NG401000 Pavir.6NG062200 Pavir.1KG460300 Pavir.J077700 Pavir.3KG278800 Pavir.5KG150700 Pavir.5NG412000 Pavir.9NG016400 Pavir.2NG484100 Pavir.2KG204900 Pavir.6NG086400 Pavir.1NG506700 Pavir.7KG068600 Pavir.1NG459500 Pavir.6NG215100 Pavir.4KG082200 Pavir.9KG069400 Pavir.6NG200600 Pavir.2NG442200
Pavir.9NG079800 Pavir.5NG194100 Pavir.3KG384600 Pavir.5KG653400 Pavir.9KG619800 Pavir.5KG325600 Pavir.4NG330500 Pavir.8KG312800 Pavir.5KG286300 Pavir.3KG062700 Pavir.9NG296600 Pavir.1NG351800 Pavir.8NG090400 Pavir.4KG046200 Pavir.J352000 Pavir.2KG539000 Pavir.5NG209900 Pavir.J326700 Pavir.J233800 Pavir.5KG037700 Pavir.1NG337100 Pavir.2KG453900 Pavir.5NG610300 Pavir.6NG243300 Pavir.6KG376200
Pavir.5NG149500 Pavir.2KG251500 Pavir.1KG247000 Pavir.2KG357000 Pavir.3KG317200 Pavir.8KG120400 Pavir.1NG284400 Pavir.4KG347200 Pavir.2KG476300 Pavir.2KG500700 Pavir.3KG340400 Pavir.6KG007800 Pavir.1NG307200 Pavir.9KG015600 Pavir.7KG195000 Pavir.9KG185200 Pavir.5KG592100 Pavir.9KG406800 Pavir.9NG310800 Pavir.5NG387100 Pavir.6KG239700 Pavir.7KG082400 Pavir.5NG145800 Pavir.9KG597400 Pavir.J622900
Pavir.7KG299900 Pavir.9NG406700 Pavir.1NG467800 Pavir.3KG233200 Pavir.3KG525200 Pavir.2NG048500 Pavir.9KG385000 Pavir.1KG548500 Pavir.7KG076200 Pavir.4KG182700 Pavir.9KG399400 Pavir.7KG325200 Pavir.7NG142200 Pavir.8KG220000 Pavir.1NG024700 Pavir.J381300 Pavir.4NG233900 Pavir.4KG194900 Pavir.4NG005900 Pavir.7KG314000 Pavir.9NG788800 Pavir.1KG296900 Pavir.2KG508900 Pavir.5KG583900 Pavir.3KG017500
Pavir.2NG444800 Pavir.5NG626600 Pavir.9NG748700 Pavir.8NG001300 Pavir.1KG248800 Pavir.5NG030200 Pavir.8KG291800 Pavir.2NG060800 Pavir.9NG411000 Pavir.4NG233000 Pavir.4NG287700 Pavir.9NG564600 Pavir.4NG039200 Pavir.2KG141300 Pavir.4KG027700 Pavir.J408100 Pavir.5NG284400 Pavir.5KG075000 Pavir.5NG593700 Pavir.2KG003600 Pavir.9NG085500 Pavir.9KG446100 Pavir.9NG725700 Pavir.8KG154000 Pavir.4KG207000
